A KEGG organism pathway
Organism: Helicobacter cinaedi PAGU611 (Prokaryotes > Bacteria > Campylobacterota > Helicobacter)
The steps and any description are KEGG's general ones. This genome's genes are matched to them by orthology.

[Reaction sequence 1]
1) L-Glutamate => L-Glutamyl-tRNA(Glu). tRNA(Glu) + L-Glutamate + ATP <=> L-Glutamyl-tRNA(Glu) + Diphosphate + AMP (R05578, EC 6.1.1.17). Catalysed by glutamyl-tRNA synthetase: gltX (HCN_0196), gltX (HCN_0406).
2) L-Glutamyl-tRNA(Glu) => (S)-4-Amino-5-oxopentanoate. L-Glutamyl-tRNA(Glu) + NADPH + H+ <=> (S)-4-Amino-5-oxopentanoate + tRNA(Glu) + NADP+ (R04109, EC 1.2.1.70). Catalysed by glutamyl-tRNA reductase: hemA (HCN_0883).
3) (S)-4-Amino-5-oxopentanoate => 5-Aminolevulinate. 5-Aminolevulinate <=> (S)-4-Amino-5-oxopentanoate (R02272, EC 5.4.3.8). Catalysed by glutamate-1-semialdehyde 2,1-aminomutase: hemL (HCN_1880), HCN_1216.
4) 5-Aminolevulinate => Porphobilinogen. 2 5-Aminolevulinate <=> Porphobilinogen + 2 H2O (R00036, EC 4.2.1.24). Catalysed by porphobilinogen synthase: hemB (HCN_0734).
5) Porphobilinogen => Hydroxymethylbilane. 4 Porphobilinogen + H2O <=> Hydroxymethylbilane + 4 Ammonia (R00084, EC 2.5.1.61). Catalysed by hydroxymethylbilane synthase: hemC (HCN_0885).
6) Hydroxymethylbilane => Uroporphyrinogen III. Hydroxymethylbilane <=> Uroporphyrinogen III + H2O (R03165, EC 4.2.1.75). Catalysed by uroporphyrinogen-III synthase: HCN_1224.
7) Uroporphyrinogen III => Coproporphyrinogen III. Uroporphyrinogen III <=> Coproporphyrinogen III + 4 CO2 (R03197, EC 4.1.1.37). Catalysed by uroporphyrinogen decarboxylase: hemE (HCN_0910).
8) Coproporphyrinogen III => Protoporphyrinogen IX. Coproporphyrinogen III + 2 S-Adenosyl-L-methionine <=> Protoporphyrinogen IX + 2 CO2 + 2 L-Methionine + 2 5'-Deoxyadenosine (R06895, EC 1.3.98.3). Catalysed by oxygen-independent coproporphyrinogen III oxidase: hemN_1 (HCN_0152).
9) Protoporphyrinogen IX => Protoporphyrin. Protoporphyrinogen IX + 3 Acceptor <=> Protoporphyrin + 3 Reduced acceptor (R12605, EC 1.3.99.-). Catalysed by protoporphyrinogen IX oxidase: HCN_0875.
10) Protoporphyrin => Heme. Protoporphyrin + Fe2+ <=> Heme + 2 H+ (R00310, EC 4.98.1.1). Catalysed by protoporphyrin/coproporphyrin ferrochelatase: hemH (HCN_0126).

[Further reactions]
* Coproporphyrin III => Fe-coproporphyrin III. Fe-coproporphyrin III + 2 H+ <=> Coproporphyrin III + Fe2+ (R11329, EC 4.99.1.9). Catalysed by protoporphyrin/coproporphyrin ferrochelatase: hemH.
* Uroporphyrinogen I => Coproporphyrinogen I. Uroporphyrinogen I <=> Coproporphyrinogen I + 4 CO2 (R04972, EC 4.1.1.37). Catalysed by uroporphyrinogen decarboxylase: hemE.
* Heme => Biliverdin-IX-delta + Fe2+. Heme + 3 Reduced acceptor + 3 Oxygen <=> Biliverdin-IX-delta + CO + Fe2+ + 3 Acceptor + 3 H2O (R11816, EC 1.14.99.58). Catalysed by heme oxygenase (biliverdin-IX-beta and delta-forming): HCN_1984.
* Heme => Biliverdin-IX-beta + Fe2+. Heme + 3 Reduced acceptor + 3 Oxygen <=> Biliverdin-IX-beta + CO + Fe2+ + 3 Acceptor + 3 H2O (R11817, EC 1.14.99.58). Catalysed by heme oxygenase (biliverdin-IX-beta and delta-forming): HCN_1984.

Name of this pathway: Porphyrin metabolism - Helicobacter cinaedi PAGU611
KEGG pathway hcp00860
Class: Metabolism > Metabolism of cofactors and vitamins

[Modules complete in this genome]
* Heme biosynthesis, plants and bacteria, glutamate => heme (M00121)
